Organism: Winkia neuii BV029A5. Proteins placed by automatic annotation (unreviewed entries).

Sub-pathway: (S)-lactate from pyruvate
Step 1 of 1: L-lactate dehydrogenase (EC 1.1.1.27). Genes: ldh (HMPREF9240_00150, K0YW34)
  (S)-lactate + NAD(+) = pyruvate + NADH + H(+) [RHEA:23444]

Pathway: pyruvate fermentation to lactate (fermentation) in Winkia neuii BV029A5.
